Vesicle trafficking > Golgi-ER retrograde trafficking > vesicle tethering > DSL1 tethering complex > component MIP1
Lupinus albus, MapMan bin assignment (PLAZA 5.0)

Identifier: 22.2.3.2.2
Parent bin: Vesicle trafficking > Golgi-ER retrograde trafficking > vesicle tethering > DSL1 tethering complex

Genes assigned to this bin (1):
- Lalb_Chr10g0105531
